# Cobalamin transport and metabolism - Bradyrhizobium commune
KEGG pathway bcou04980
Organism: Bradyrhizobium commune (Prokaryotes > Bacteria > Alphaproteobacteria > Bradyrhizobium)
Derived from the reference map by orthology, which does not show that the pathway is active here.
Class: Organismal Systems > Digestive system

[Interactions and regulation (reference wiring, genes placed by orthology)]
* IC761_33070 [MMAB] activates Cob(II)alamin by binding.
* Cobamide coenzyme activates scpA/IC761_24145 [MUT].
* Cobamide coenzyme binds meaB.
* meaB binds scpA/IC761_24145 [MUT].

[Genes]
* IC761_33070: cob(I)yrinic acid a,c-diamide adenosyltransferase [K00798; EC 2.5.1.17]
* meaB (IC761_24185): methylmalonyl Co-A mutase-associated GTPase MeaB [K07588; EC 3.6.5.-]
* IC761_24145: methylmalonyl-CoA mutase subunit beta [K01847; EC 5.4.99.2]
* scpA (IC761_24160): methylmalonyl-CoA mutase [K01847; EC 5.4.99.2]
* metH (IC761_05080): methionine synthase [K00548; EC 2.1.1.13]
